EMBL GEMs Nocardiopsis gilva YIM 90087: Transport
Organism: Nocardiopsis gilva YIM 90087
79 reactions and 101 genes.
The model file names no subsystems; reactions are grouped by the subsystem or pathway that their identifiers have in BiGG, VMH, KEGG or MetaCyc, so a group may be only a fragment of its pathway.

- H+ [extracellular space] + 2-Phosphoglycolate [extracellular space] <=> 2-Phosphoglycolate [cytosol] + H+ [cytosol]. 2 Phosphoglycolate transport inout via proton symport, no gene assigned.
- 5-Methylthio-D-ribose [extracellular space] + H+ [extracellular space] <=> 5-Methylthio-D-ribose [cytosol] + H+ [cytosol]. 5 Methylthio D ribose transport inout via proton symport, no gene assigned.
- L Arabinitol [extracellular space] <=> L Arabinitol [cytosol]. L arabinitol transport via passive diffusion, no gene assigned.
- Phosphoenolpyruvate [cytosol] + N-Acetyl-D-glucosamine [extracellular space] => N-Acetyl-D-glucosamine 6-phosphate [cytosol] + Pyruvate [cytosol]. N-Acetyl-D-glucosamine transport via PEP:Pyr PTS, encoded by WP_017618729.1 and WP_017618730.1 and WP_051060742.1.
- Acetyl-cystine-bimane [cytosol] <=> Acetyl-cystine-bimane [extracellular space]. ACYSBMNt, no gene assigned.
- ATP [cytosol] + H2O [cytosol] + L-Arabinose [extracellular space] => ADP [cytosol] + L-Arabinose [cytosol] + H+ [cytosol] + Phosphate [cytosol]. L-arabinose transport via ABC system (EC 3.6.3.17), encoded by WP_017621051.1.
- L-Arabinose [extracellular space] + H+ [extracellular space] <=> L-Arabinose [cytosol] + H+ [cytosol]. L-arabinose transport via proton symport, encoded by WP_083919776.1.
- L-Asparagine [extracellular space] + H+ [extracellular space] <=> L-Asparagine [cytosol] + H+ [cytosol]. L asparagine reversible transport via proton symport, encoded by WP_017620206.1.
- L-Aspartate [extracellular space] + H+ [extracellular space] <=> L-Aspartate [cytosol] + H+ [cytosol]. L aspartate reversible transport via proton symport, encoded by WP_026125824.1.
- Beta-Alanine [extracellular space] + H+ [extracellular space] => Beta-Alanine [cytosol] + H+ [cytosol]. Beta Alanine transport in via proton symport, encoded by WP_026125855.1.
- Bimane [cytosol] <=> Bimane [extracellular space]. BMNt, no gene assigned.
- ATP [cytosol] + H2O [cytosol] + Butanesulfonate [extracellular space] => ADP [cytosol] + H+ [cytosol] + Phosphate [cytosol] + Butanesulfonate [cytosol]. Butanesulfonate transport via ABC system, no gene assigned.
- ATP [cytosol] + H2O [cytosol] + Choline [extracellular space] => ADP [cytosol] + Choline [cytosol] + H+ [cytosol] + Phosphate [cytosol]. Choline transport via ABC system, encoded by WP_017620985.1 and WP_017620986.1 and WP_017620987.1 and WP_017620988.1.
- Citrate [extracellular space] + H+ [extracellular space] + Nickel [extracellular space] => Citrate [cytosol] + H+ [cytosol] + Nickel [cytosol]. Citrate transport in via Ni complex, no gene assigned.
- ATP [cytosol] + H2O [cytosol] + Co2+ [extracellular space] => ADP [cytosol] + Co2+ [cytosol] + H+ [cytosol] + Phosphate [cytosol]. Cobalt transport via ABC system, encoded by (WP_017621003.1 and WP_017621004.1) or (WP_017620814.1 and WP_017620815.1 and WP_051060901.1).
- D-Alanine [extracellular space] + H+ [extracellular space] <=> D-Alanine [cytosol] + H+ [cytosol]. D-alanine transport via proton symport, encoded by WP_017618297.1 or WP_017619748.1.
- ATP [cytosol] + H2O [cytosol] + Cys-Gly [extracellular space] => ADP [cytosol] + Cys-Gly [cytosol] + H+ [cytosol] + Phosphate [cytosol]. Dipeptide transport via ABC system  cgly, encoded by WP_017620456.1 and WP_017621413.1 and WP_017621416.1 and WP_083919756.1.
- H+ [extracellular space] + D-Serine [extracellular space] <=> H+ [cytosol] + D-Serine [cytosol]. D-serine transport via proton symport, encoded by WP_017619748.1.
- Ethanolamine [extracellular space] + H+ [extracellular space] => Ethanolamine [cytosol] + H+ [cytosol]. Ethanolamine transport inout via proton symport, encoded by WP_017617173.1.
- ATP [cytosol] + H2O [cytosol] + Ethanesulfonate [extracellular space] => ADP [cytosol] + H+ [cytosol] + Phosphate [cytosol] + Ethanesulfonate [cytosol]. Ethanesulfonate transport via ABC system, no gene assigned.
- ATP [cytosol] + H2O [cytosol] + Fe2+ [extracellular space] => ADP [cytosol] + Fe2+ [cytosol] + H+ [cytosol] + Phosphate [cytosol]. Iron (II) transport via ABC system, encoded by WP_017617835.1 and WP_026125443.1.
- ATP [cytosol] + H2O [cytosol] + Fe3+ [extracellular space] => ADP [cytosol] + Fe3+ [cytosol] + H+ [cytosol] + Phosphate [cytosol]. Iron (III) transport via ABC system (EC 3.6.3.30), encoded by (WP_017617835.1 and WP_026125443.1) or (WP_017618107.1 and WP_017619419.1 and WP_017619464.1) or (WP_017618107.1 and WP_017619419.1 and WP_051060811.1) or (WP_017619419.1 and WP_017619421.1 and WP_017619464.1) or (WP_017619419.1 and WP_017619421.1 and WP_051060811.1).
- D-Fructose [periplasm] + H+ [periplasm] => D-Fructose [cytosol] + H+ [cytosol]. D-fructose transport in via proton symport (periplasm), no gene assigned.
- D-Galactose [extracellular space] + H+ [extracellular space] => D-Galactose [cytosol] + H+ [cytosol]. D galactose transport in via proton symport, encoded by WP_017620019.1.
- D-Galacturonate [extracellular space] + H+ [extracellular space] <=> D-Galacturonate [cytosol] + H+ [cytosol]. D-galacturonate transport via proton symport, reversible, encoded by WP_017621696.1 or WP_017621705.1 or WP_086003466.1.
- ATP [cytosol] + H2O [cytosol] + D-Glucose [extracellular space] => ADP [cytosol] + D-Glucose [cytosol] + H+ [cytosol] + Phosphate [cytosol]. D-glucose transport via ABC system (EC 3.6.3.17), encoded by WP_017616632.1 and WP_017617182.1 and WP_017617183.1.
- H+ [extracellular space] + D Gluconate [extracellular space] => H+ [cytosol] + D Gluconate [cytosol]. D gluconate transport via proton symport, encoded by WP_017617252.1.
- D-Gluconate [extracellular space] + H+ [extracellular space] <=> D-Gluconate [cytosol] + H+ [cytosol]. D-gluconate transport via proton symport, reversible, encoded by WP_017617252.1.
- Phosphoenolpyruvate [cytosol] + D-Glucose [extracellular space] => D-Glucose 6-phosphate [cytosol] + Pyruvate [cytosol]. D-glucose transport via PEP:Pyr PTS, encoded by WP_017618732.1 and WP_017618733.1.
- D-Glucuronate [extracellular space] + H+ [extracellular space] <=> D-Glucuronate [cytosol] + H+ [cytosol]. D-glucuronate transport via proton symport, reversible, encoded by WP_017621696.1 or WP_017621705.1 or WP_086003466.1.
- ATP [cytosol] + H2O [cytosol] + L-Glutamine [extracellular space] => ADP [cytosol] + L-Glutamine [cytosol] + H+ [cytosol] + Phosphate [cytosol]. L-glutamine transport via ABC system (EC 3.6.3.21), encoded by (WP_017618366.1 and WP_017621334.1 and WP_033299362.1) or (WP_017620822.1 and WP_017620823.1 and WP_017620824.1 and WP_033301672.1).
- ATP [cytosol] + H2O [cytosol] + L-Glutamate [extracellular space] => ADP [cytosol] + L-Glutamate [cytosol] + H+ [cytosol] + Phosphate [cytosol]. L-glutamate transport via ABC system (EC 3.6.3.21), encoded by WP_017621334.1 and WP_033301672.1.
- L-Glutamate [extracellular space] + H+ [extracellular space] <=> L-Glutamate [cytosol] + H+ [cytosol]. L glutamate transport via proton symport  reversible, encoded by WP_017617925.1 or WP_026125824.1 or WP_033299488.1.
- L-Glutamate [extracellular space] + Sodium [extracellular space] => L-Glutamate [cytosol] + Sodium [cytosol]. Na+/glutamate symport, encoded by WP_017617925.1 or WP_026125824.1.
- ATP [cytosol] + H2O [cytosol] + Glycine betaine [extracellular space] => ADP [cytosol] + Glycine betaine [cytosol] + H+ [cytosol] + Phosphate [cytosol]. Glycine betaine transport via ABC system, encoded by (WP_017621441.1 and WP_017621442.1 and WP_017621443.1) or (WP_017621442.1 and WP_017621443.1 and WP_033302169.1) or (WP_017620985.1 and WP_017620986.1 and WP_017620987.1 and WP_017620988.1).
- Glycine betaine [extracellular space] + H+ [extracellular space] <=> Glycine betaine [cytosol] + H+ [cytosol]. Glycine betaine transport via proton symport, reversible, encoded by WP_017617621.1 or WP_017618522.1.
- Glycogen [extracellular space] => Glycogen [cytosol]. Glycogen transport in, no gene assigned.
- Glycerol [extracellular space] => Glycerol [cytosol]. Glycerol transport via uniport (facilitated diffusion), encoded by WP_017620855.1.
- H+ [periplasm] + Hexadecanoate (n-C16:0) [periplasm] => H+ [cytosol] + Hexadecanoate (n-C16:0) [cytosol]. Hexadecanoate transport via proton symport, encoded by WP_051060652.1.
- ATP [cytosol] + H2O [cytosol] + Hexanesulfonate [extracellular space] => ADP [cytosol] + H+ [cytosol] + Phosphate [cytosol] + Hexanesulfonate [cytosol]. Hexanesulfonate transport via ABC system, no gene assigned.
- Indole 3 acetaldehyde [cytosol] <=> Indole 3 acetaldehyde [extracellular space]. Indoleacetaldehyde transport  extracellular, no gene assigned.
- ATP [cytosol] + H2O [cytosol] + Myo-Inositol [extracellular space] => ADP [cytosol] + H+ [cytosol] + Myo-Inositol [cytosol] + Phosphate [cytosol]. Inositol transport in via ABC transport, encoded by WP_017618836.1 and WP_017619337.1 and WP_017619339.1 and WP_083919920.1.
- ATP [cytosol] + H2O [cytosol] + Isethionate [extracellular space] => ADP [cytosol] + H+ [cytosol] + Phosphate [cytosol] + Isethionate [cytosol]. Isethionate transport via ABC system, no gene assigned.
- ATP [cytosol] + H2O [cytosol] + Lactose [extracellular space] => ADP [cytosol] + H+ [cytosol] + Lactose [cytosol] + Phosphate [cytosol]. Lactose transport via ABC system (import), encoded by WP_017617970.1 and WP_017620372.1 and WP_017620408.1.
- L-Lysine [cytosol] + H+ [extracellular space] => H+ [cytosol] + L-Lysine [extracellular space]. L lysine transport out via proton antiport reversible, encoded by WP_017618024.1.
- ATP [cytosol] + H2O [cytosol] + Maltose [extracellular space] => ADP [cytosol] + H+ [cytosol] + Maltose [cytosol] + Phosphate [cytosol]. Maltose transport via ABC system (EC 3.6.3.19), encoded by WP_017616632.1 and WP_017617182.1 and WP_017617183.1.
- ATP [cytosol] + H2O [cytosol] + Maltoheptaose [extracellular space] => ADP [cytosol] + H+ [cytosol] + Maltoheptaose [cytosol] + Phosphate [cytosol]. MALTHPabc, encoded by WP_017616632.1 and WP_017617182.1 and WP_017617183.1.
- ATP [cytosol] + H2O [cytosol] + L-Methionine [extracellular space] => ADP [cytosol] + H+ [cytosol] + L-Methionine [cytosol] + Phosphate [cytosol]. L-methionine transport via ABC system, encoded by WP_017619199.1 and WP_017619200.1 and WP_017619201.1.
- Magnesium [extracellular space] => Magnesium [cytosol]. Magnesium transport in/out via permease (no H+), encoded by WP_026126191.1.
- ATP [cytosol] + H2O [cytosol] + Mn2+ [extracellular space] => ADP [cytosol] + H+ [cytosol] + Mn2+ [cytosol] + Phosphate [cytosol]. Manganese transport via ABC system (EC 3.6.3.35), encoded by WP_017619349.1 and WP_026125916.1.
- H+ [extracellular space] + Mn2+ [extracellular space] => H+ [cytosol] + Mn2+ [cytosol]. Manganese transport in via proton symport, encoded by WP_017618450.1.
- Sodium [cytosol] + 2 H+ [extracellular space] => 2 H+ [cytosol] + Sodium [extracellular space]. Sodium proton antiporter (H:NA is 2), encoded by WP_026125674.1.
- H+ [periplasm] + Undecaprenyl diphosphate galactose-rhamnose-mannose-abequose-acetyl [cytosol] => H+ [cytosol] + Undecaprenyl diphosphate galactose-rhamnose-mannose-abequose-acetyl [periplasm]. O-antigen unit (O5) translocase, no gene assigned.
- Undecaprenyl diphosphate galactose-rhamnose-mannose-abequose-acetyl [periplasm] => Undecaprenyl diphosphate galactose-rhamnose-mannose-abequose-acetyl [extracellular space]. O-antigen unit (O5) translocase, no gene assigned.
- Phthiocerol dimycocerosate A (Mtb) [cytosol] => Phthiocerol dimycocerosate A (Mtb) [extracellular space]. Pdima translocase, no gene assigned.
- ATP [cytosol] + H2O [cytosol] + Phosphate [extracellular space] => ADP [cytosol] + H+ [cytosol] + 2 Phosphate [cytosol]. Phosphate transport via ABC system (EC 3.6.3.27), encoded by WP_017621291.1.
- ATP [cytosol] + H2O [cytosol] + L-Proline [extracellular space] => ADP [cytosol] + H+ [cytosol] + Phosphate [cytosol] + L-Proline [cytosol]. L-proline transport via ABC system, encoded by (WP_017621442.1 and WP_017621443.1 and WP_033302169.1) or (WP_017620985.1 and WP_017620986.1 and WP_017620987.1 and WP_017620988.1).
- ATP [cytosol] + H2O [cytosol] + Putrescine [extracellular space] => ADP [cytosol] + H+ [cytosol] + Phosphate [cytosol] + Putrescine [cytosol]. Putrescine transport via ABC system (EC 3.6.3.31), encoded by WP_017620195.1 and WP_017620196.1 and WP_017620198.1 and WP_033301193.1.
- ATP [cytosol] + H2O [cytosol] + D-Ribose [extracellular space] => ADP [cytosol] + H+ [cytosol] + Phosphate [cytosol] + D-Ribose [cytosol]. D-ribose transport via ABC system (EC 3.6.3.17), encoded by WP_017616632.1 and WP_017617182.1 and WP_017617183.1.
- ATP [cytosol] + H2O [cytosol] + L-Serine [periplasm] => ADP [cytosol] + H+ [cytosol] + Phosphate [cytosol] + L-Serine [cytosol]. L-serine transport via ABC system (periplasm), encoded by WP_017616897.1 and WP_017616898.1 and WP_017616900.1 and WP_033299135.1 and WP_033299136.1.
- H+ [extracellular space] + Shikimate [extracellular space] <=> H+ [cytosol] + Shikimate [cytosol]. SKMt2, encoded by WP_017620100.1.
- H+ [extracellular space] + Sulfate [extracellular space] => H+ [cytosol] + Sulfate [cytosol]. Sulfate transport in via proton symport, encoded by WP_017620401.1.
- ATP [cytosol] + H2O [cytosol] + Spermidine [extracellular space] => ADP [cytosol] + H+ [cytosol] + Phosphate [cytosol] + Spermidine [cytosol]. Spermidine transport via ABC system (EC 3.6.3.31), encoded by WP_017620195.1 and WP_017620196.1 and WP_017620198.1 and WP_033301193.1.
- Sulfur [extracellular space] <=> Sulfur [cytosol]. Sulfur diffusion, spontaneous (no gene).
- ATP [cytosol] + H2O [cytosol] + Sulfoacetate [extracellular space] => ADP [cytosol] + H+ [cytosol] + Phosphate [cytosol] + Sulfoacetate [cytosol]. Sulfoacetate transport via ABC system, no gene assigned.
- H+ [extracellular space] + L-Threonine [extracellular space] <=> H+ [cytosol] + L-Threonine [cytosol]. L threonine reversible transport via proton symport, encoded by WP_017616672.1.
- ATP [cytosol] + H2O [cytosol] + Trehalose [extracellular space] => ADP [cytosol] + H+ [cytosol] + Phosphate [cytosol] + Trehalose [cytosol]. Trehalose  transport via ABC system, encoded by WP_017616632.1 and WP_017617182.1 and WP_017617183.1.
- H+ [extracellular space] + Uracil [extracellular space] => H+ [cytosol] + Uracil [cytosol]. Uracil transport in via proton symport, encoded by WP_051060851.1.
- H+ [extracellular space] + Urate [extracellular space] <=> H+ [cytosol] + Urate [cytosol]. Urate permease, encoded by WP_017619363.1.
- H+ [extracellular space] + Xanthine [extracellular space] => H+ [cytosol] + Xanthine [cytosol]. Xanthine transport in via proton symport, encoded by WP_017619363.1.
- ATP [cytosol] + H2O [cytosol] + D-Xylose [extracellular space] => ADP [cytosol] + H+ [cytosol] + Phosphate [cytosol] + D-Xylose [cytosol]. D-xylose transport via ABC system, encoded by WP_017616632.1 and WP_017617182.1 and WP_017617183.1.
- Cadmium [cytosol] + H+ [extracellular space] + Potassium [extracellular space] => H+ [cytosol] + Potassium [cytosol] + Cadmium [extracellular space]. Cadminum transport out via antiport, encoded by WP_017620444.1.
- Potassium [cytosol] + Sodium [extracellular space] => Sodium [cytosol] + Potassium [extracellular space]. NAKtr, encoded by WP_017619123.1.
- ATP [cytosol] + H2O [cytosol] + Potassium [extracellular space] => ADP [cytosol] + H+ [cytosol] + Potassium [cytosol] + Phosphate [cytosol]. Potassium ABC transporter (EC 3.6.3.12), encoded by WP_017621726.1 and WP_017621728.1 and WP_051060946.1.
- Potassium [extracellular space] => Potassium [cytosol]. Potassium transport via uniport (facilitated diffusion), encoded by WP_083919885.1.
- Zinc [cytosol] + H+ [extracellular space] + Potassium [extracellular space] => H+ [cytosol] + Potassium [cytosol] + Zinc [extracellular space]. Zinc transport out via antiport, encoded by WP_017620444.1.
- ATP [cytosol] + H2O [cytosol] + Zinc [extracellular space] => ADP [cytosol] + H+ [cytosol] + Phosphate [cytosol] + Zinc [cytosol]. Zinc transport via ABC system (EC 3.6.3.5), encoded by (WP_017619349.1 and WP_026125916.1) or (WP_017619955.1 and WP_026125916.1 and WP_026126122.1).
- ATP [cytosol] + H2O [cytosol] + Cu2+ [extracellular space] => ADP [cytosol] + Cu2+ [cytosol] + H+ [cytosol] + Phosphate [cytosol]. Copper transport via ABC system (EC 3.6.3.4), encoded by WP_017618370.1.
- ATP [cytosol] + Cu2+ [cytosol] + H2O [cytosol] => ADP [cytosol] + H+ [cytosol] + Phosphate [cytosol] + Cu2+ [extracellular space]. Copper export via ATPase (EC 3.6.3.4), encoded by WP_017617221.1 or WP_017617916.1 or WP_017618370.1 or WP_017621326.1.

Genes: WP_017618729.1, WP_017618730.1, WP_051060742.1, WP_017621051.1, WP_083919776.1, WP_017620206.1, WP_026125824.1, WP_026125855.1, WP_017620444.1, WP_017620985.1, WP_017620986.1, WP_017620987.1, WP_017620988.1, WP_017621003.1, WP_017621004.1, WP_017620814.1, WP_017620815.1, WP_051060901.1, WP_017618370.1, WP_017617221.1, WP_017617916.1, WP_017621326.1, WP_017618297.1, WP_017619748.1, WP_017620456.1, WP_017621413.1, WP_017621416.1, WP_083919756.1, WP_017617173.1, WP_017617835.1, WP_026125443.1, WP_017618107.1, WP_017619419.1, WP_017619464.1, WP_051060811.1, WP_017619421.1, WP_017620019.1, WP_017621696.1, WP_017621705.1, WP_086003466.1, WP_017616632.1, WP_017617182.1, WP_017617183.1, WP_017617252.1, WP_017618732.1, WP_017618733.1, WP_017618366.1, WP_017621334.1, WP_033299362.1, WP_017620822.1, WP_017620823.1, WP_017620824.1, WP_033301672.1, WP_017617925.1, WP_033299488.1, WP_017621441.1, WP_017621442.1, WP_017621443.1, WP_033302169.1, WP_017617621.1, WP_017618522.1, WP_017620855.1, WP_051060652.1, WP_017618836.1, WP_017619337.1, WP_017619339.1, WP_083919920.1, WP_017621726.1, WP_017621728.1, WP_051060946.1, WP_083919885.1, WP_017617970.1, WP_017620372.1, WP_017620408.1, WP_017618024.1, WP_017619199.1, WP_017619200.1, WP_017619201.1, WP_026126191.1, WP_017619349.1, WP_026125916.1, WP_017618450.1, WP_017619123.1, WP_026125674.1, WP_017621291.1, WP_017620195.1, WP_017620196.1, WP_017620198.1, WP_033301193.1, WP_017616897.1, WP_017616898.1, WP_017616900.1, WP_033299135.1, WP_033299136.1, WP_017620100.1, WP_017620401.1, WP_017616672.1, WP_051060851.1, WP_017619363.1, WP_017619955.1, WP_026126122.1